FAD biosynthesis in Desulfosporosinus orientis DSM 765

Class: Cofactor biosynthesis. Proteins placed by automatic annotation (unreviewed entries).

Sub-pathway: FAD from FMN
Step 1 of 1: FAD synthase (EC 2.7.7.2); riboflavin kinase (EC 2.7.1.26). Genes: Desor_4620 (G7WC50)
  FMN + ATP + H(+) = FAD + diphosphate [RHEA:17237]
  riboflavin + ATP = FMN + ADP + H(+) [RHEA:14357]
